Phosphatidylethanolamine biosynthesis in Fusarium venenatum

Class: Phospholipid metabolism. Proteins placed by automatic annotation (unreviewed entries).

Sub-pathway: phosphatidylethanolamine from CDP-diacylglycerol
Step 1 of 2: CDP-diacylglycerol--serine O-phosphatidyltransferase (EC 2.7.8.8). Genes: A0A2L2TYE5
  a CDP-1,2-diacyl-sn-glycerol + L-serine = a 1,2-diacyl-sn-glycero-3-phospho-L-serine + CMP + H(+) [RHEA:16913]
Step 2 of 2: phosphatidylserine decarboxylase (EC 4.1.1.65). Genes: PSD1 (A0A2L2TJT8), PSD2 (A0A2L2TSR4)
  a 1,2-diacyl-sn-glycero-3-phospho-L-serine + H(+) = a 1,2-diacyl-sn-glycero-3-phosphoethanolamine + CO2 [RHEA:20828]

Not placed at a step:
Other members. Genes: A0A2L2T143
